Chondroitin sulfate biosynthesis in Amazona guildingii

Class: Glycan metabolism. Proteins placed by automatic annotation (unreviewed entries).

Member: protein xylosyltransferase (EC 2.4.2.26). Genes: Xylt1 (AMAGUI_R03961, A0A7L0MUS1)
  L-seryl-[protein] + UDP-alpha-D-xylose = 3-O-(beta-D-xylosyl)-L-seryl-[protein] + UDP + H(+) [RHEA:50192]
